# RNA biosynthesis > transcriptional regulation > B3  transcription factor superfamily

Organism: Trifolium pratense
Source: MapMan bin assignment (PLAZA 5.0)

RNA biosynthesis > transcriptional regulation > B3  transcription factor superfamily > transcription factor (ARF) (26):
TPR.G9588, TPR.G34351, TPR.G18285, TPR.G26253, TPR.G11508, TPR.G2084, TPR.G12710, TPR.G6125, TPR.G25463, TPR.G11716, TPR.G15558, TPR.G37425, TPR.G29346, TPR.G28498, TPR.G26234, TPR.G1965, TPR.G1711, TPR.G30418, TPR.G19850, TPR.G1027, TPR.G11562, TPR.G21207, TPR.G20232, TPR.G12902, TPR.G33993,
TPR.G5639

RNA biosynthesis > transcriptional regulation > B3  transcription factor superfamily > transcription factor (REM) (49):
TPR.G10227, TPR.G10611, TPR.G1176, TPR.G12039, TPR.G13069, TPR.G13084, TPR.G13144, TPR.G13675, TPR.G13677, TPR.G1395, TPR.G1412, TPR.G1447, TPR.G15734, TPR.G15748, TPR.G15760, TPR.G15761, TPR.G15766, TPR.G15856, TPR.G18616, TPR.G18789, TPR.G18869, TPR.G1889, TPR.G19044, TPR.G19803, TPR.G21112,
TPR.G21113, TPR.G21114, TPR.G2166, TPR.G22027, TPR.G23964, TPR.G23979, TPR.G23983, TPR.G23984, TPR.G23994, TPR.G23998, TPR.G24005, TPR.G24011, TPR.G24380, TPR.G25186, TPR.G25632, TPR.G25995, TPR.G26826, TPR.G28118, TPR.G32054, TPR.G34966, TPR.G37644, TPR.G39275, TPR.G8024, TPR.G9134

RNA biosynthesis > transcriptional regulation > B3  transcription factor superfamily > transcription factor (RAV/NGATHA) (7):
- TPR.G23332
- TPR.G25951
- TPR.G8737
- TPR.G20815
- TPR.G30272
- TPR.G218
- TPR.G8891

RNA biosynthesis > transcriptional regulation > B3  transcription factor superfamily > transcription factor (LAV-VAL) (4):
- TPR.G18304
- TPR.G36725
- TPR.G13896
- TPR.G4971

RNA biosynthesis > transcriptional regulation > B3  transcription factor superfamily > transcription factor (LAV-ABI3) (2):
- TPR.G17458
- TPR.G23267

Identifier: 15.5.5
Parent bin: RNA biosynthesis > transcriptional regulation
Child terms with annotated genes: RNA biosynthesis > transcriptional regulation > B3  transcription factor superfamily > transcription factor (ARF) (26); RNA biosynthesis > transcriptional regulation > B3  transcription factor superfamily > transcription factor (REM) (49); RNA biosynthesis > transcriptional regulation > B3  transcription factor superfamily > transcription factor (RAV/NGATHA) (7); RNA biosynthesis > transcriptional regulation > B3  transcription factor superfamily > transcription factor (LAV-VAL) (4); RNA biosynthesis > transcriptional regulation > B3  transcription factor superfamily > transcription factor (LAV-ABI3) (2)
